Organism: Pseudolactococcus reticulitermitis. Proteins placed by automatic annotation (unreviewed entries).

Sub-pathway: (4-hydroxyphenyl)pyruvate from prephenate (NAD(+) route)
Step 1 of 1: prephenate dehydrogenase (EC 1.3.1.12). Genes: RsY01_1057 (A0A224WZI2)
  prephenate + NAD(+) = 3-(4-hydroxyphenyl)pyruvate + CO2 + NADH [RHEA:13869]

Pathway: L-tyrosine biosynthesis (amino-acid biosynthesis) in Pseudolactococcus reticulitermitis.
